UMP biosynthesis via salvage pathway in Larus smithsonianus

Class: Pyrimidine metabolism. Proteins placed by automatic annotation (unreviewed entries).

Sub-pathway: UMP from uridine
Step 1 of 1: uridine/cytidine kinase (EC 2.7.1.48). Genes: Uckl1_0 (LARSMI_R05736, A0A852G669)
  uridine + ATP = UMP + ADP + H(+) [RHEA:16825]
  cytidine + ATP = CMP + ADP + H(+) [RHEA:24674]
Step 1 of 1: uridine/cytidine kinase (EC 2.7.1.48). Genes: Uck2 (LARSMI_R07105, A0A852GGU0), Uckl1_1 (LARSMI_R12861, A0A852GJZ7), Uck1 (LARSMI_R07125, A0A852GKT6)
  cytidine + ATP = CMP + ADP + H(+) [RHEA:24674]
  uridine + ATP = UMP + ADP + H(+) [RHEA:16825]

Sub-pathway: uracil from uridine (phosphorylase route)
Step 1 of 1: uridine phosphorylase (EC 2.4.2.3); pyrimidine-nucleoside phosphorylase (EC 2.4.2.2). Genes: Upp2 (LARSMI_R01682, A0A852G1T1), Upp1 (LARSMI_R07685, A0A852H4T3)
  uridine + phosphate = alpha-D-ribose 1-phosphate + uracil [RHEA:24388]
